# Carbohydrate metabolism > starch metabolism > biosynthesis > starch synthase activities > amylose biosynthesis regulatory scaffold protein

Organism: Tarenaya hassleriana
Source: MapMan bin assignment (PLAZA 5.0)

Genes assigned to this bin (1):
- THA.LOC104805614

Identifier: 3.2.2.4.7
Parent bin: Carbohydrate metabolism > starch metabolism > biosynthesis > starch synthase activities
